# Phytohormone action > brassinosteroid > perception and signal transduction > transcription factor (BES/BZR)

Organism: Marchantia polymorpha
Source: MapMan bin assignment (PLAZA 5.0)

Genes assigned to this bin (2):
- Mapoly0019s0096
- Mapoly0072s0031

Identifier: 11.3.2.4
Parent bin: Phytohormone action > brassinosteroid > perception and signal transduction
